EMBL GEMs Haemophilus parasuis SH0165: Anaplerotic Reactions
Organism: Haemophilus parasuis SH0165
5 reactions and 6 genes.
The model file names no subsystems; reactions are grouped by the subsystem or pathway that their identifiers have in BiGG, VMH, KEGG or MetaCyc, so a group may be only a fragment of its pathway.

1. Malic enzyme (NADP), EC 1.1.1.40
   L-Malate + NADP+ -> CO2 + NADPH + Pyruvate  (cytosol)
   Genes: WP_010786032.1

2. Inorganic diphosphatase, EC 3.6.1.1
   H2O + Diphosphate -> H+ + 2 Phosphate  (cytosol)
   Genes: ppa [WP_005713221_1] or WP_005713234.1 or WP_012621690.1

3. Inorganic triphosphatase, EC 3.6.1.25
   H2O + Inorganic triphosphate -> H+ + Phosphate + Diphosphate  (cytosol)
   Genes: WP_005713234.1 or WP_012621690.1

4. Phosphoenolpyruvate carboxylase, EC 4.1.1.31
   CO2 + H2O + Phosphoenolpyruvate -> H+ + Oxaloacetate + Phosphate  (cytosol)
   Genes: WP_012621691.1

5. Phosphoenolpyruvate carboxykinase, EC 4.1.1.49
   ATP + Oxaloacetate -> ADP + CO2 + Phosphoenolpyruvate  (cytosol)
   Genes: pckA [WP_012621880_1]

Genes: WP_010786032.1, ppa, WP_005713234.1, WP_012621690.1, WP_012621691.1, pckA